Cell cycle organisation > DNA replication > initiation > GINS DNA replication fork maintenance complex > component PSF2
Chara braunii, MapMan bin assignment (PLAZA 5.0)

Identifier: 13.2.2.5.2
Parent bin: Cell cycle organisation > DNA replication > initiation > GINS DNA replication fork maintenance complex

Genes assigned to this bin (1):
- CBR_g83733
